Chlorella Ohadii GEM (fayazsoleymani/c_ohadii_GEM): TCA cycle VII (acetate-producers)
Organism: Chlorella ohadii
7 reactions and 16 genes.
The model file names no subsystems; reactions are grouped by the subsystem or pathway that their identifiers have in BiGG, VMH, KEGG or MetaCyc, so a group may be only a fragment of its pathway.

reaction | equation | compartment | EC | gene rule | PMID
1-18:3-2-18:2-monogalactosyldiacylglycerol desaturase | 1-18:3-2-18:2-monogalactosyldiacylglycerol + 2 Reduced-ferredoxins + 2 H+ + oxygen → 1-18:3-2-18:3-monogalactosyldiacylglycerol + 2 Oxidized-ferredoxins + 2 H2O | thylakoidPlastid | 1.14.99.35 | KAI7841385.1 | -
N6-(Delta2-isopentenyl)-adenosine 5'-monophosphate phosphoribohydrolase | N6-(Delta2-isopentenyl)-adenosine 5'-monophosphate + H2O → CPD-15317 + N6-dimethylallyladenine | cytoplasm | - | KAI7839678.1 | -
acyl-CoA oxidase;fatty-acyl coenzyme A oxidase | cis-5-enoyl-CoA + oxygen → trans-2-cis-5-dienoyl-CoA + hydrogen peroxide | peroxisome | 1.3.3.6 | KAI7838260.1 and KAI7838456.1 and KAI7839891.1 and KAI7841362.1 and KAI7841971.1 | -
tRXN_C05759_mi_ch | 3-Oxotetradecanoyl-[acp] [mitochondrion] → 3-Oxotetradecanoyl-[acp] [chloroplast] | several | - | - | -
tRXN_GLYCEROL-3P_mi_ch | sn-glycerol 3-phosphate [mitochondrion] → sn-glycerol 3-phosphate [chloroplast] | several | - | - | - Closed in the default model.
3oxoacyl-acp synthase (c18:0) | Malonyl-[acyl-carrier protein] + hexadecanoyl-acp → 3-oxo-stearoyl-ACPs + Acyl-carrier protein + CO2 | cytoplasm | - | KAI7840743.1 or (KAI7839836.1 and KAI7841988.1) or KAI7838733.1 or KAI7840744.1 or KAI7836640.1 or KAI7844434.1 | - Closed in the default model.
serine hydroxymethyltransferase;5,10-methylenetetrahydrofolate:glycine hydroxymethyltransferase_cytoplasm | L-serine + THF-GLU-N → glycine + METHYLENE-THF-GLU-N + H2O | cytoplasm | - | KAI7836287.1 or KAI7844416.1 | - Closed in the default model.